CDP-diacylglycerol biosynthesis in Peptoniphilus faecalis

Class: Phospholipid metabolism. Proteins placed by automatic annotation (unreviewed entries).

Sub-pathway: CDP-diacylglycerol from sn-glycerol 3-phosphate
Step 3 of 3: phosphatidate cytidylyltransferase (EC 2.7.7.41). Genes: BIV18_02830 (A0A1U7LYT2)
  a 1,2-diacyl-sn-glycero-3-phosphate + CTP + H(+) = a CDP-1,2-diacyl-sn-glycerol + diphosphate [RHEA:16229]
